MapMan bin: Amino acid metabolism > degradation > arginine > urease accessory protein activities
Species: Schrenkiella parvula
Database: MapMan bin assignment (PLAZA 5.0)
Identifier: 4.2.1.3
Parent bin: Amino acid metabolism > degradation > arginine
Child terms with annotated genes: Amino acid metabolism > degradation > arginine > urease accessory protein activities > urease accessory protein (ureD) (2); Amino acid metabolism > degradation > arginine > urease accessory protein activities > urease accessory protein (ureF) (1); Amino acid metabolism > degradation > arginine > urease accessory protein activities > urease accessory protein (ureG) (1)

Amino acid metabolism > degradation > arginine > urease accessory protein activities > urease accessory protein (ureD) (2):
Sp2g07040, SpUn0157_0010

Amino acid metabolism > degradation > arginine > urease accessory protein activities > urease accessory protein (ureF) (1):
- Sp1g19390

Amino acid metabolism > degradation > arginine > urease accessory protein activities > urease accessory protein (ureG) (1):
Sp4g16740
